GMP biosynthesis in Nocardia terpenica

Class: Purine metabolism. Proteins placed by automatic annotation (unreviewed entries).

Sub-pathway: GMP from XMP (L-Gln route)
Step 1 of 1: GMP synthase (glutamine-hydrolyzing) (EC 6.3.5.2). Genes: guaA (AWN90_16315, A0A161WFZ0)
  XMP + L-glutamine + ATP + H2O = GMP + L-glutamate + AMP + diphosphate + 2 H(+) [RHEA:11680]
